EMBL GEMs Algiphilus aromaticivorans DG1253: Arginine and proline metabolism
Organism: Algiphilus aromaticivorans DG1253
32 reactions and 28 genes.
The model file names no subsystems; reactions are grouped by the subsystem or pathway that their identifiers have in BiGG, VMH, KEGG or MetaCyc, so a group may be only a fragment of its pathway.

- N2-Acetyl-L-ornithine + H2O → Acetate + Ornithine in the cytosol. Acetylornithine deacetylase (EC 3.5.1.16), encoded by WP_043768723.1.
- Carbamoyl phosphate + Ornithine ⇌ L-Citrulline + H+ + Phosphate in the cytosol. Ornithine carbamoyltransferase (EC 2.1.3.3), encoded by WP_052367750.1.
- L-Aspartate + ATP + L-Citrulline → AMP + N(omega)-(L-Arginino)succinate + H+ + Diphosphate in the cytosol. Argininosuccinate synthase (EC 6.3.4.5), encoded by WP_043768985.1.
- N(omega)-(L-Arginino)succinate ⇌ L-Arginine + Fumarate in the cytosol. Argininosuccinate lyase (EC 4.3.2.1), encoded by WP_043768566.1.
- L-Arginine + H+ → Agmatine + CO2 in the cytosol. Arginine decarboxylase (EC 4.1.1.19), encoded by WP_043769932.1.
- L-Arginine + Succinyl-CoA → CoA + H+ + N2-Succinyl-L-arginine in the cytosol. Arginine succinyltransferase (EC 2.3.1.109), no gene assigned.
- 2 H+ + 2 H2O + N2-Succinyl-L-arginine → CO2 + 2 Ammonium + N2-Succinyl-L-ornithine in the cytosol. Succinylarginine dihydrolase (EC 3.5.3.23), encoded by WP_043771338.1.
- 2-Oxoglutarate + N2-Succinyl-L-ornithine → L-Glutamate + N2-Succinyl-L-glutamate 5-semialdehyde in the cytosol. Succinylornithine transaminase (EC 2.6.1.81), encoded by WP_043771338.1.
- Acetyl-CoA + L-Glutamate → N-Acetyl-L-glutamate + CoA + H+ in the cytosol. N-acetylglutamate synthase (EC 2.3.1.1), encoded by WP_043765358.1 or WP_043768725.1.
- N-Acetyl-L-glutamate + ATP → N-Acetyl-L-glutamyl 5-phosphate + ADP in the cytosol. Acetylglutamate kinase (EC 2.7.2.8), encoded by WP_043768832.1.
- N-Acetyl-L-glutamate 5-semialdehyde + NADP+ + Phosphate ⇌ N-Acetyl-L-glutamyl 5-phosphate + H+ + NADPH in the cytosol. N-acetyl-g-glutamyl-phosphate reductase (EC 1.2.1.38), encoded by WP_043769267.1.
- N2-Acetyl-L-ornithine + 2-Oxoglutarate ⇌ N-Acetyl-L-glutamate 5-semialdehyde + L-Glutamate in the cytosol. Acetylornithine transaminase (EC 2.6.1.11), encoded by WP_043771338.1.
- ATP + L-Glutamate → ADP + L-Glutamate 5-phosphate in the cytosol. Glutamate 5-kinase (EC 2.7.2.11), encoded by WP_043768094.1.
- L-Glutamate 5-phosphate + H+ + NADPH → L-Glutamate 5-semialdehyde + NADP+ + Phosphate in the cytosol. Glutamate-5-semialdehyde dehydrogenase (EC 1.2.1.41), encoded by WP_043771962.1.
- L-Glutamate 5-semialdehyde → 1-Pyrroline-5-carboxylate + H+ + H2O in the cytosol. L-glutamate 5-semialdehyde dehydratase (spontaneous), spontaneous (no gene).
- 1-Pyrroline-5-carboxylate + 2 H+ + NADPH → NADP+ + L-Proline in the cytosol. Pyrroline-5-carboxylate reductase (EC 1.5.1.2), encoded by WP_084191510.1.
- L-Glutamate + 2-keto-4-methylthiobutyrate → 2-Oxoglutarate + L-Methionine in the cytosol. 2-keto-4-methylthiobutyrate transamination (EC 2.6.1.5, 2.6.1.57), encoded by WP_043767643.1.
- 2-Oxoglutarate + Putrescine → 4-Aminobutanal + L-Glutamate in the cytosol. Putrescine Transaminase (EC 2.6.1.82), no gene assigned.
- 4-Aminobutanal + H2O + NAD+ → 4-Aminobutanoate + 2 H+ + NADH in the cytosol. Aminobutyraldehyde dehydrogenase (EC 1.2.1.3), encoded by WP_043767737.1 or WP_043769329.1 or WP_043769867.1.
- H2O + NAD+ + N2-Succinyl-L-glutamate 5-semialdehyde → 2 H+ + NADH + N2-Succinyl-L-glutamate in the cytosol. Succinylglutamic semialdehyde dehydrogenase (EC 1.2.1.71), no gene assigned.
- H2O + N2-Succinyl-L-glutamate → L-Glutamate + Succinate in the cytosol. Succinylglutamate desuccinylase (EC 3.5.1.96), no gene assigned.
- S-Adenosyl-L-methionine + H+ → S-Adenosylmethioninamine + CO2 in the cytosol. Adenosylmethionine decarboxylase (EC 4.1.1.50), encoded by WP_043768754.1.
- S-Adenosylmethioninamine + Putrescine → 5-Methylthioadenosine + H+ + Spermidine in the cytosol. Spermidine synthase (EC 2.5.1.16), encoded by WP_043769935.1.
- 5-Methylthioadenosine + Phosphate → Adenine + 5-Methylthio-5-deoxy-D-ribose 1-phosphate in the cytosol. 5  methylthioadenosine phosphorylase (EC 2.4.2.28), encoded by WP_043767100.1.
- 5-Methylthio-5-deoxy-D-ribose 1-phosphate ⇌ 5-Methylthio-5-deoxy-D-ribulose 1-phosphate in the cytosol. 5-methylthioribose-1-phosphate isomerase (EC 5.3.1.23), encoded by WP_052368404.1.
- 5-Methylthio-5-deoxy-D-ribulose 1-phosphate → H2O + 2,3-diketo-5-methylthio-1-phosphopentane in the cytosol. 5-Methylthio-5-deoxy-D-ribulose 1-phosphate dehydratase (EC 4.2.1.109), encoded by WP_043772157.1.
- 3 H2O + 2,3-diketo-5-methylthio-1-phosphopentane → Formate + 6 H+ + Phosphate + 2-keto-4-methylthiobutyrate in the cytosol. 2 3 diketo 5 methylthio 1 phosphopentane degradation reaction, no gene assigned.
- H2O + L-Prolinylglycine → Glycine + L-Proline in the cytosol. Aminopeptidase (pro-gly), encoded by WP_043767115.1 or WP_052367639.1.
- L-Arginine + H+ → Agmatine + CO2 in the periplasm. Arginine decarboxylase (EC 4.1.1.19), encoded by WP_043769932.1.
- 2 ATP + L-Glutamine + H2O + Bicarbonate → 2 ADP + Carbamoyl phosphate + L-Glutamate + 2 H+ + Phosphate in the cytosol. Carbamoyl-phosphate synthase (glutamine-hydrolysing) (EC 6.3.5.5), encoded by WP_043767315.1 or WP_043767317.1 or (WP_043767315.1 and WP_043767317.1).
- H2O + NAD+ + Succinic semialdehyde → 2 H+ + NADH + Succinate in the cytosol. Succinate-semialdehyde dehydrogenase (NAD) (EC 1.2.1.24), encoded by WP_043765097.1 or WP_052367856.1.
- H2O + NADP+ + Succinic semialdehyde → 2 H+ + NADPH + Succinate in the cytosol. Succinate-semialdehyde dehydrogenase (NADP) (EC 1.2.1.79), encoded by WP_043765097.1 or WP_052367856.1.